Aromatic Compound degradation in Thermomonas fusca DSM 15424
Subsystem of EMBL GEMs Thermomonas fusca DSM 15424, a genome-scale metabolic model of Thermomonas fusca DSM 15424. It holds 3 reactions and 1 gene.
The model file names no subsystems; reactions are grouped by the subsystem or pathway that their identifiers have in BiGG, VMH, KEGG or MetaCyc, so a group may be only a fragment of its pathway.

- Coenzyme A + 4 H+ + O-Succinylbenzoyl-CoA ⇌ Succinyl-CoA + Benzoyl-CoA in the cytosol. Benzoylsuccinyl-CoA thiolase, no gene assigned.
- 4 H+ + Succinyl-CoA + Benzoate ⇌ Succinate + Benzoyl-CoA in the cytosol. Succinyl:benzoate CoA transferase, encoded by WP_051246473.1.
- 4-Hydroxybenzoate + Succinyl-CoA ⇌ Succinate + 4 hydroxybenoyl CoA in the cytosol. Succinyl:4-hydroxybenzoate CoA transferase, encoded by WP_051246473.1.